Tetrahydrofolate biosynthesis in Dialister succinatiphilus YIT 11850

Class: Cofactor biosynthesis. Proteins placed by automatic annotation (unreviewed entries).

Sub-pathway: 2-amino-4-hydroxy-6-hydroxymethyl-7,8-dihydropteridine diphosphate from 7,8-dihydroneopterin triphosphate
Step 3 of 4: dihydroneopterin aldolase (EC 4.1.2.25). Genes: HMPREF9453_00782 (H1CZI9)
  7,8-dihydroneopterin = 6-hydroxymethyl-7,8-dihydropterin + glycolaldehyde [RHEA:10540]
Step 4 of 4: 2-amino-4-hydroxy-6-hydroxymethyldihydropteridine diphosphokinase (EC 2.7.6.3). Genes: HMPREF9453_00781 (H1CZI8)
  6-hydroxymethyl-7,8-dihydropterin + ATP = (7,8-dihydropterin-6-yl)methyl diphosphate + AMP + H(+) [RHEA:11412]

Sub-pathway: 7,8-dihydrofolate from 2-amino-4-hydroxy-6-hydroxymethyl-7,8-dihydropteridine diphosphate and 4-aminobenzoate
Step 1 of 2: dihydropteroate synthase (EC 2.5.1.15). Genes: HMPREF9453_00783 (H1CZJ0)
  (7,8-dihydropterin-6-yl)methyl diphosphate + 4-aminobenzoate = 7,8-dihydropteroate + diphosphate [RHEA:19949]

Sub-pathway: 5,6,7,8-tetrahydrofolate from 7,8-dihydrofolate
Step 1 of 1: dihydrofolate reductase (EC 1.5.1.3). Genes: HMPREF9453_02036 (H1D348)
  (6S)-5,6,7,8-tetrahydrofolate + NADP(+) = 7,8-dihydrofolate + NADPH + H(+) [RHEA:15009]
